p75 NTR receptor-mediated signalling

Organism: Gallus gallus
Source: Reactome R-GGA-193704; GO: neurotrophin TRK receptor signaling pathway (GO:0048011)

Inferred computationally, by protein orthology, from the curated human pathway; names of forms and residue numbers follow that pathway's proteins.

References, PMID: 16939974, 16025106, 16699811, 12671646

Parent pathway: Death Receptor Signaling
Child pathways:
- NFG and proNGF binds to p75NTR
- p75NTR signals via NF-kB
- Cell death signalling via NRAGE, NRIF and NADE
- p75NTR regulates axonogenesis
- Regulated proteolysis of p75NTR

Genes (sub-pathways included) (67): A0A8V0WZG3, ABR, ADAM17, AKAP13, ARHGDIA, ARHGEF10, ARHGEF10L, ARHGEF11, ARHGEF12, ARHGEF16, ARHGEF26, ARHGEF3, ARHGEF33, ARHGEF37, ARHGEF38, ARHGEF39, ARHGEF4, ARHGEF5, ARHGEF6, ARHGEF7, ARHGEF9, ECT2, FGD3, FGD4, GNA13, IKBKB, ITGB3BP, ITSN1, KALRN, LINGO1, LOC107050724, LOC121107589, MAPK8, MCF2, MCF2L, MYD88, NCSTN, NET1, NFKB1, NFKBIA, NGEF, NGF, NGFR, OBSL1, OMG, PLEKHG5, PREX1, PRKCI, PSEN1, PSEN2, RAC1, RASGRF2, RCJMB04_15n4, RELA, RHOA, RPS27A, RTN4, SOS1, SOS2, SQSTM1, TIAM1, TIAM2, TRAF6, TRIO, UBA52, VAV2, VAV3